A KEGG organism pathway
Organism: Niallia taxi (Prokaryotes > Bacteria > Bacilli > Niallia)
Derived from the reference map by orthology, which does not show that the pathway is active here.

[Reactions]
  Anthranilate => 3-Hydroxyanthranilate. Anthranilate + FADH2 + Oxygen <=> 3-Hydroxyanthranilate + FAD + H2O (R09517, EC 1.14.14.8). Catalysed by FAD reductase [NAD(P)H]: NQZ71_16505.
  3-Hydroxyanthranilate => Cinnavalininate. 2 3-Hydroxyanthranilate + 4 Oxygen <=> Cinnavalininate + 2 Superoxide + 2 Hydrogen peroxide + 2 H+ (R02670, EC 1.11.1.6). Catalysed by catalase: katA (NQZ71_05570), NQZ71_12045, NQZ71_24010, NQZ71_24200.
  Indole-3-acetaldehyde => Indole-3-acetate. Indole-3-acetaldehyde + NAD+ + H2O <=> Indole-3-acetate + NADH + H+ (R02678, EC 1.2.1.3). Catalysed by aldehyde dehydrogenase (NAD+): NQZ71_11640, NQZ71_20725.
  (Indol-3-yl)acetamide => Indole-3-acetate. (Indol-3-yl)acetamide + H2O <=> Indole-3-acetate + Ammonia (R03096, EC 3.5.1.4). Catalysed by amidase: NQZ71_06625.
  2-Oxoadipate => Glutaryl-CoA. 2-Oxoadipate + CoA + NAD+ <=> Glutaryl-CoA + CO2 + NADH + H+ (R01933, EC 1.2.1.-). Catalysed by dihydrolipoyl dehydrogenase: lpdA (NQZ71_08795), lpdA (NQZ71_11450), lpdA (NQZ71_15580); 2-oxoglutarate dehydrogenase E2 component (dihydrolipoamide succinyltransferase): odhB (NQZ71_12680).
  5-Hydroxyindoleacetaldehyde => 5-Hydroxyindoleacetate. 5-Hydroxyindoleacetaldehyde + NAD+ + H2O <=> 5-Hydroxyindoleacetate + H+ + NADH (R04903, EC 1.2.1.3). Catalysed by aldehyde dehydrogenase (NAD+): NQZ71_11640, NQZ71_20725.

[Compounds on the reference map, across all species]
Acetyl-CoA; L-Tryptophan; Anthranilate; 2-Oxoadipate; L-Kynurenine; Indolepyruvate; Acetoacetyl-CoA; Tryptamine; Indole; Glutaryl-CoA; 3-Hydroxyanthranilate; Indole-3-acetaldehyde; 5-Hydroxy-L-tryptophan; Serotonin; Crotonoyl-CoA; Indole-3-acetate; Indole-3-ethanol; N-Acetylserotonin; 7,8-Dihydroxykynurenate; (S)-3-Hydroxybutanoyl-CoA; 7,8-Dihydro-7,8-dihydroxykynurenate; 4-(2-Aminophenyl)-2,4-dioxobutanoate; Melatonin; 4-Hydroxy-2-quinolinecarboxylic acid; 2-Aminophenol; 2-Aminophenoxazin-3-one; N-Acetylisatin; 2-Aminomuconate; N-Acetylindoxyl; Xanthurenic acid; (Indol-3-yl)acetamide; L-Formylkynurenine; 2,3-Dihydroxyindole; Indole-3-acetaldehyde oxime; 3-Indoleacetonitrile; 3-Hydroxy-L-kynurenine; (Indol-3-yl)glycolaldehyde; gamma-Oxalocrotonate; 2-Formylaminobenzaldehyde; Quinolinate; 2-Aminomuconate semialdehyde; 2-Amino-3-carboxymuconate semialdehyde; 5-Hydroxyindoleacetaldehyde; 5-Hydroxyindoleacetate; 3-Hydroxykynurenamine; 4,8-Dihydroxyquinoline; 5-Hydroxykynurenamine; 4,6-Dihydroxyquinoline; Cinnavalininate; 5-(3'-Carboxy-3'-oxopropenyl)-4,6-dihydroxypicolinate; Formyl-N-acetyl-5-methoxykynurenamine; 6-Hydroxymelatonin; 3-Methylindolepyruvate; 4-(2-Amino-3-hydroxyphenyl)-2,4-dioxobutanoate; 5-Hydroxyindolepyruvate; Formyl-5-hydroxykynurenamine; 5-Hydroxy-N-formylkynurenine; 5-Hydroxykynurenine; 4-(2-Amino-5-hydroxyphenyl)-2,4-dioxobutanoate; Formylanthranilate; 5-(2'-Formylethyl)-4,6-dihydroxypicolinate; 5-(2'-Carboxyethyl)-4,6-dihydroxypicolinate; 5-(3'-Carboxy-3'-oxopropyl)-4,6-dihydroxypicolinate; Indoxyl; 5-Methoxytryptamine; 5-Methoxyindoleacetate; 6-Hydroxykynurenate; 8-Methoxykynurenate; 3-Methoxyanthranilate; 5-Hydroxyindoleacetylglycine; 3-Methyldioxyindole; 2-Formaminobenzoylacetate; Glucobrassicin; N-Methylserotonin; N-Methyltryptamine; Skatole; Picolinic acid; Indolylmethylthiohydroximate; Indolylmethyl-desulfoglucosinolate; S-(Indolylmethylthiohydroximoyl)-L-cysteine; N-Hydroxyl-tryptamine; (R)-(Indol-3-yl)lactate; 2-Oxoindole-3-acetate; Didemethylasterriquinone D

This pathway is Tryptophan metabolism - Niallia taxi.
KEGG pathway ntx00380
Class: Metabolism > Amino acid metabolism

[Related pathways]
  Glycolysis / Gluconeogenesis; Benzoate degradation; Phenylalanine, tyrosine and tryptophan biosynthesis; Aminobenzoate degradation; Nicotinate and nicotinamide metabolism
